Organism: Arabidopsis thaliana
Source: MapMan bin assignment (MapMan store resource 532)

Genes assigned to this bin (1):
- NIR1 (nitrite reductase 1)

MapMan bin: Nutrient uptake > nitrogen assimilation > nitrate assimilation > nitrite reductase
Identifier: 25.1.3.2
Parent bin: Nutrient uptake > nitrogen assimilation > nitrate assimilation
